Reactions with no subsystem in Lutibacter oricola DSM 24956
Subsystem of EMBL GEMs Lutibacter oricola DSM 24956, a genome-scale metabolic model of Lutibacter oricola DSM 24956. It holds 18 reactions and 14 genes.

1. Arsenate reductase (thioredoxin), EC 1.20.4.4
   Arsenate + Reduced thioredoxin => Arsenite + H2O + Oxidized thioredoxin  (cytosol)
   Genes: WP_090120873.1

2. 4 carboxymuconolactone decarboxylase, EC 4.1.1.44
   4-Carboxymuconolactone => CO2 + H+ + 5-Oxo-4,5-dihydrofuran-2-acetate  (cytosol)
   Genes: WP_090121797.1

3. Oxygen Independent coproporphyrinogen-III oxidase
   2 S-Adenosyl-L-methionine + Coproporphyrinogen III + 2 Nicotinamide adenine dinucleotide phosphate - reduced + 2 Ferredoxin (oxidized form 4:2) => 2 CO2 + 2 5'-Deoxyadenosine + 2 H+ + 2 L-Methionine + 2 Nicotinamide adenine dinucleotide phosphate + Protoporphyrinogen IX + 2 Ferredoxin (reduced form 4:2)  (cytosol)
   Genes: WP_090120061.1

4. Biomass reaction
   0.000215957 10-Formyltetrahydrofolate + 0.497466 L-Alanine + 0.000215957 S-Adenosyl-L-methionine + 0.286451 L-Arginine + 0.233442 L-Asparagine + 0.233442 L-Aspartate + 52.4155 ATP + 0.00504062 Calcium + 0.00504062 Chloride + 0.000557809 Coenzyme A + 9.68419e-05 Co2+ + 0.129292 CTP + 0.000686609 Cu2+ + 0.0886878 L-Cysteine + 0.0253397 DATP + 0.0261638 DCTP + 0.0261638 DGTP + 0.0253397 DTTP + 0.000215957 Flavin adenine dinucleotide oxidized + 0.00650293 Fe2+ + 0.00756142 Fe3+ + 0.254849 L-Glutamine + 0.254849 L-Glutamate + 0.59329 Glycine + 0.208303 GTP + 47.0666 H2O + 0.0917461 L-Histidine + 0.281354 L-Isoleucine + 0.189029 Potassium + 0.436303 L-Leucine + 0.332324 L-Lysine + 0.148832 L-Methionine + 0.00840103 Magnesium + 0.000215957 5,10-Methylenetetrahydrofolate + 0.000669178 Mn2+ + 9.68419e-05 Menaquinol 8 + 0.00177318 Nicotinamide adenine dinucleotide + 0.000432883 Nicotinamide adenine dinucleotide phosphate + 0.179414 L-Phenylalanine + 0.214074 L-Proline + 0.000215957 Pyridoxal 5'-phosphate + 0.000215957 Riboflavin + 0.208977 L-Serine + 0.004201 Sulfate + 0.000215957 5,6,7,8-Tetrahydrofolate + 0.000215957 Thiamine diphosphate + 0.245675 L-Threonine + 0.0550478 L-Tryptophan + 0.133541 L-Tyrosine + 0.0968419 Undecaprenyl-diphospho-N-acetylmuramoyl-(N-acetylglucosamine)-L-ala-D-glu-meso-2,6-diaminopimeloyl-D-ala-D-ala + 0.139553 UTP + 0.409798 L-Valine + 0.000330231 Zinc => 52.2462 ADP + 52.2462 H+ + 52.242 Phosphate + 0.749462 Diphosphate  (cytosol)

5. CYSS2, EC 2.5.1.47
   O-Acetyl-L-serine + Thiosulfate => Acetate + S-Sulfo-L-cysteine  (cytosol)
   Genes: WP_090124818.1

6. Cysteine transaminase irreversible, EC 2.6.1.3
   L-Glutamate + Mercaptopyruvate => 2-Oxoglutarate + L-Cysteine  (cytosol)

7. Cystathionine b synthase
   L-Homocysteine + L-Serine => H2O + L Cystathionine  (cytosol)

8. Cystathionine g lyase
   H2O + L Cystathionine => 2-Oxobutanoate + L-Cysteine + Ammonium  (cytosol)
   Genes: WP_090119947.1

9. 3 hydroxyacyl CoA dehydratase  3 hydroxydodecanoyl CoA
   (S)-3-Hydroxydodecanoyl-CoA <=> H2O + Trans Dodec 2 enoyl CoA  (cytosol)
   Genes: WP_090122679.1

10. Glutathione peroxidase
   Oxidized glutathione + 2 H2O <=> 2 Reduced glutathione + Hydrogen peroxide  (extracellular space)
   Genes: WP_090123118.1

11. 3 hydroxyacyl CoA dehydrogenase  acetoacetyl CoA
   Acetoacetyl-CoA + H+ + Nicotinamide adenine dinucleotide - reduced <=> Nicotinamide adenine dinucleotide + S 3 Hydroxybutyryl CoA  (cytosol)
   Genes: WP_090120659.1 or WP_090123679.1

12. 3 hydroxyacyl CoA dehydratase  3 hydroxybutanoyl CoA
   S 3 Hydroxybutyryl CoA <=> Crotonoyl-CoA + H2O  (cytosol)
   Genes: WP_090122679.1

13. Hydroxymethylglutaryl CoA synthase (ir), EC 2.3.3.10
   Acetoacetyl-CoA + Acetyl-CoA + H2O => Coenzyme A + H+ + Hydroxymethylglutaryl CoA  (cytosol)

14. Hydroxymethylglutaryl CoA reductase (ir), EC 1.1.1.34
   2 H+ + 2 Nicotinamide adenine dinucleotide phosphate - reduced + Hydroxymethylglutaryl CoA => Coenzyme A + 2 Nicotinamide adenine dinucleotide phosphate + R Mevalonate  (cytosol)
   Genes: WP_090120135.1

15. IMP cyclohydrolase, EC 3.5.4.10
   5-Formamido-1-(5-phospho-D-ribosyl)imidazole-4-carboxamide => H2O + IMP  (cytosol)
   Genes: WP_090123318.1

16. Acetohydroxy acid isomeroreductase, EC 1.1.1.86
   (S)-2-Acetolactate + H+ + Nicotinamide adenine dinucleotide phosphate - reduced => (R)-2,3-Dihydroxy-3-methylbutanoate + Nicotinamide adenine dinucleotide phosphate  (cytosol)
   Genes: WP_090124797.1

17. Phosphoglycerate kinase
   3-Phospho-D-glyceroyl phosphate + ADP <=> 3-Phospho-D-glycerate + ATP  (cytosol)
   Genes: WP_090118477.1

18. Phosphoglycerate mutase, EC 5.4.2.12
   3-Phospho-D-glycerate <=> D-Glycerate 2-phosphate  (cytosol)
   Genes: WP_090119543.1